A KEGG organism pathway
Organism: Brassica napus (rape) (Eukaryotes > Plants > Eudicots > Mustard family)
Genes are placed on KEGG's reference pathway by orthology. The organism may not use every step.

## Reaction sequence 1
(1) Geranylgeranyl diphosphate <=> ent-Copalyl diphosphate (R02068, EC 5.5.1.13). Catalysed by ent-copalyl diphosphate synthase: 125583685, 106392263, 106443785, 106426697.
(2) ent-Copalyl diphosphate => ent-Kaurene. ent-Copalyl diphosphate <=> ent-Kaurene + Diphosphate (R05092, EC 4.2.3.19). Catalysed by ent-kaurene synthase: 106354788, 106430723.
(3) ent-Kaurene => Kaur-16-en-18-ol. ent-Kaurene + [Reduced NADPH---hemoprotein reductase] + Oxygen <=> Kaur-16-en-18-ol + [Oxidized NADPH---hemoprotein reductase] + H2O (R06291, EC 1.14.14.86). Catalysed by ent-kaurene oxidase: 106348557, 106348758.
(4) Kaur-16-en-18-ol => Kaur-16-en-18-al. Kaur-16-en-18-ol + [Reduced NADPH---hemoprotein reductase] + Oxygen <=> Kaur-16-en-18-al + [Oxidized NADPH---hemoprotein reductase] + 2 H2O (R06292, EC 1.14.14.86). Catalysed by ent-kaurene oxidase: 106348557, 106348758.
(5) Kaur-16-en-18-al => Kaur-16-en-18-oic acid. Kaur-16-en-18-al + [Reduced NADPH---hemoprotein reductase] + Oxygen <=> Kaur-16-en-18-oic acid + [Oxidized NADPH---hemoprotein reductase] + H2O (R06293, EC 1.14.14.86). Catalysed by ent-kaurene oxidase: 106348557, 106348758.
(6) Kaur-16-en-18-oic acid => ent-7alpha-Hydroxykaur-16-en-19-oic acid. Kaur-16-en-18-oic acid + [Reduced NADPH---hemoprotein reductase] + Oxygen <=> ent-7alpha-Hydroxykaur-16-en-19-oic acid + [Oxidized NADPH---hemoprotein reductase] + H2O (R06294, EC 1.14.14.107). Catalysed by ent-kaurenoic acid monooxygenase: 106371084, 106440494, 106451319, 106401854.
(7) ent-7alpha-Hydroxykaur-16-en-19-oic acid => Gibberellin A12 aldehyde. ent-7alpha-Hydroxykaur-16-en-19-oic acid + [Reduced NADPH---hemoprotein reductase] + Oxygen <=> Gibberellin A12 aldehyde + [Oxidized NADPH---hemoprotein reductase] + 2 H2O (R06295, EC 1.14.14.107). Catalysed by ent-kaurenoic acid monooxygenase: 106371084, 106440494, 106451319, 106401854.
(8) Gibberellin A12 aldehyde => Gibberellin A12. Gibberellin A12 aldehyde + [Reduced NADPH---hemoprotein reductase] + Oxygen <=> Gibberellin A12 + [Oxidized NADPH---hemoprotein reductase] + H2O (R06297, EC 1.14.14.107). Catalysed by ent-kaurenoic acid monooxygenase: 106371084, 106440494, 106451319, 106401854.

## Reaction sequence 2
(1) Gibberellin A12 => Gibberellin A15 open lactone. Gibberellin A12 + 2-Oxoglutarate + Oxygen <=> Gibberellin A15 open lactone + Succinate + CO2 (R06322, EC 1.14.11.12). Catalysed by gibberellin-44 dioxygenase: 106387435, 106351811, 106426311, 106446088, 106443691, 106429363, 106444211, 106408444, 106422618, 106423674, 106428078, 106378094, 106379322, 106376703, 106377998, 106397651, 106398347, 106419446, 106413725, 106445433, 106442380, 125577020, 125583972.
(2) Gibberellin A15 open lactone => Gibberellin A24. Gibberellin A15 open lactone + 2-Oxoglutarate + Oxygen <=> Gibberellin A24 + Succinate + CO2 + H2O (R06323, EC 1.14.11.12). Catalysed by gibberellin-44 dioxygenase: 106387435, 106351811, 106426311, 106446088, 106443691, 106429363, 106444211, 106408444, 106422618, 106423674, 106428078, 106378094, 106379322, 106376703, 106377998, 106397651, 106398347, 106419446, 106413725, 106445433, 106442380, 125577020, 125583972.
(3) Gibberellin A24 => Gibberellin A9. Gibberellin A24 <=> Gibberellin A9 + CO2 (R06326, EC 1.14.11.12). Catalysed by gibberellin-44 dioxygenase: 106387435, 106351811, 106426311, 106446088, 106443691, 106429363, 106444211, 106408444, 106422618, 106423674, 106428078, 106378094, 106379322, 106376703, 106377998, 106397651, 106398347, 106419446, 106413725, 106445433, 106442380, 125577020, 125583972.
(4) Gibberellin A9 => Gibberellin A4. Gibberellin A9 + 2-Oxoglutarate + Oxygen <=> Gibberellin A4 + Succinate + CO2 (R06336, EC 1.14.11.15). Catalysed by gibberellin 3beta-dioxygenase: 106364556, 106351318, 106436778, 106436779, 106432150, 106378169, 106398539, 106398553, 106414646, 111206537, 125577347, 125581661, 125586159.
(5) New starting compound: Gibberellin A53 => Gibberellin A44 diacid. Gibberellin A53 + 2-Oxoglutarate + Oxygen <=> Gibberellin A44 diacid + Succinate + CO2 (R05097, EC 1.14.11.12). Catalysed by gibberellin-44 dioxygenase: 106387435, 106351811, 106426311, 106446088, 106443691, 106429363, 106444211, 106408444, 106422618, 106423674, 106428078, 106378094, 106379322, 106376703, 106377998, 106397651, 106398347, 106419446, 106413725, 106445433, 106442380, 125577020, 125583972.
(6) Gibberellin A44 diacid => Gibberellin A19. Gibberellin A44 diacid + 2-Oxoglutarate + Oxygen <=> Gibberellin A19 + Succinate + CO2 + H2O (R03806, EC 1.14.11.12). Catalysed by gibberellin-44 dioxygenase: 106387435, 106351811, 106426311, 106446088, 106443691, 106429363, 106444211, 106408444, 106422618, 106423674, 106428078, 106378094, 106379322, 106376703, 106377998, 106397651, 106398347, 106419446, 106413725, 106445433, 106442380, 125577020, 125583972.
(7) Gibberellin A19 => Gibberellin A20. Gibberellin A19 + 2 2-Oxoglutarate + 2 Oxygen <=> Gibberellin A20 + 3 CO2 + 2 Succinate + H2O (R03807, EC 1.14.11.12). Catalysed by gibberellin-44 dioxygenase: 106387435, 106351811, 106426311, 106446088, 106443691, 106429363, 106444211, 106408444, 106422618, 106423674, 106428078, 106378094, 106379322, 106376703, 106377998, 106397651, 106398347, 106419446, 106413725, 106445433, 106442380, 125577020, 125583972.
(8) Gibberellin A20 => Gibberellin A1. Gibberellin A20 + 2-Oxoglutarate + Oxygen <=> Gibberellin A1 + Succinate + CO2 (R03009, EC 1.14.11.15). Catalysed by gibberellin 3beta-dioxygenase: 106364556, 106351318, 106436778, 106436779, 106432150, 106378169, 106398539, 106398553, 106414646, 111206537, 125577347, 125581661, 125586159.

## Further reactions
* Geranylgeranyl diphosphate <=> (E,E)-Geranyllinalool. Geranylgeranyl diphosphate + H2O <=> (E,E)-Geranyllinalool + Diphosphate (R10533, EC 4.2.3.144). Catalysed by geranyllinalool synthase: 106394830, 106421978.
* (E,E)-Geranyllinalool <=> (E,E)-4,8,12-Trimethyltrideca-1,3,7,11-tetraene. (E,E)-Geranyllinalool + [Reduced NADPH---hemoprotein reductase] + Oxygen <=> (E,E)-4,8,12-Trimethyltrideca-1,3,7,11-tetraene + But-3-en-2-one + [Oxidized NADPH---hemoprotein reductase] + 2 H2O (R10562, EC 1.14.14.58). Catalysed by trimethyltridecatetraene/dimethylnonatriene synthase: 106361807, 106447410.
* ent-7alpha-Hydroxykaur-16-en-19-oic acid => 6beta,7beta-Dihydroxykaurenoic acid. ent-7alpha-Hydroxykaur-16-en-19-oic acid + [Reduced NADPH---hemoprotein reductase] + Oxygen <=> 6beta,7beta-Dihydroxykaurenoic acid + [Oxidized NADPH---hemoprotein reductase] + H2O (R06296, EC 1.14.14.107). Catalysed by ent-kaurenoic acid monooxygenase: 106371084, 106440494, 106451319, 106401854.
* Gibberellin A4 => Gibberellin A34. Gibberellin A4 + 2-Oxoglutarate + Oxygen <=> Gibberellin A34 + Succinate + CO2 (R06338, EC 1.14.11.13). Catalysed by gibberellin 2beta-dioxygenase: 106364683, 106404899, 106357377, 106370917, 106398652, 106357909, 106357323, 106345169, 106357378, 106441804, 106450284, 106432781, 106422857, 106435076, 106427738, 106375617, 106375947, 106375948, 106395019, 106401876, 106395633, 106404190, 111198555, 106406425, 106421107, 125585616, 125590051, 125595226, 111213455, 106387458, 111204737, 106388105, 106420935, 111216046, 106438344, 106443099, 106444529.
* Gibberellin A34 <=> Gibberellin A34-catabolite (R06342, EC 1.14.11.13). Catalysed by gibberellin 2beta-dioxygenase: 106364683, 106404899, 106357377, 106370917, 106398652, 106357909, 106357323, 106345169, 106357378, 106441804, 106450284, 106432781, 106422857, 106435076, 106427738, 106375617, 106375947, 106375948, 106395019, 106401876, 106395633, 106404190, 111198555, 106406425, 106421107, 125585616, 125590051, 125595226, 111213455, 106387458, 111204737, 106388105, 106420935, 111216046, 106438344, 106443099, 106444529.
* Gibberellin A1 => Gibberellin A8. Gibberellin A1 + 2-Oxoglutarate + Oxygen <=> Gibberellin A8 + Succinate + CO2 (R03008, EC 1.14.11.13). Catalysed by gibberellin 2beta-dioxygenase: 106364683, 106404899, 106357377, 106370917, 106398652, 106357909, 106357323, 106345169, 106357378, 106441804, 106450284, 106432781, 106422857, 106435076, 106427738, 106375617, 106375947, 106375948, 106395019, 106401876, 106395633, 106404190, 111198555, 106406425, 106421107, 125585616, 125590051, 125595226, 111213455, 106387458, 111204737, 106388105, 106420935, 111216046, 106438344, 106443099, 106444529.
* Gibberellin A8 <=> Gibberellin A8-catabolite (R06345, EC 1.14.11.13). Catalysed by gibberellin 2beta-dioxygenase: 106364683, 106404899, 106357377, 106370917, 106398652, 106357909, 106357323, 106345169, 106357378, 106441804, 106450284, 106432781, 106422857, 106435076, 106427738, 106375617, 106375947, 106375948, 106395019, 106401876, 106395633, 106404190, 111198555, 106406425, 106421107, 125585616, 125590051, 125595226, 111213455, 106387458, 111204737, 106388105, 106420935, 111216046, 106438344, 106443099, 106444529.
* Gibberellin A20 => Gibberellin A29. Gibberellin A20 + 2-Oxoglutarate + Oxygen <=> Gibberellin A29 + Succinate + CO2 (R03809, EC 1.14.11.13). Catalysed by gibberellin 2beta-dioxygenase: 106364683, 106404899, 106357377, 106370917, 106398652, 106357909, 106357323, 106345169, 106357378, 106441804, 106450284, 106432781, 106422857, 106435076, 106427738, 106375617, 106375947, 106375948, 106395019, 106401876, 106395633, 106404190, 111198555, 106406425, 106421107, 125585616, 125590051, 125595226, 111213455, 106387458, 111204737, 106388105, 106420935, 111216046, 106438344, 106443099, 106444529.
* Gibberellin A29 <=> Gibberellin A29-catabolite (R06344, EC 1.14.11.13). Catalysed by gibberellin 2beta-dioxygenase: 106364683, 106404899, 106357377, 106370917, 106398652, 106357909, 106357323, 106345169, 106357378, 106441804, 106450284, 106432781, 106422857, 106435076, 106427738, 106375617, 106375947, 106375948, 106395019, 106401876, 106395633, 106404190, 111198555, 106406425, 106421107, 125585616, 125590051, 125595226, 111213455, 106387458, 111204737, 106388105, 106420935, 111216046, 106438344, 106443099, 106444529.
* Gibberellin A9 => Gibberellin A51. Gibberellin A9 + 2-Oxoglutarate + Oxygen <=> Gibberellin A51 + Succinate + CO2 (R06337, EC 1.14.11.13). Catalysed by gibberellin 2beta-dioxygenase: 106364683, 106404899, 106357377, 106370917, 106398652, 106357909, 106357323, 106345169, 106357378, 106441804, 106450284, 106432781, 106422857, 106435076, 106427738, 106375617, 106375947, 106375948, 106395019, 106401876, 106395633, 106404190, 111198555, 106406425, 106421107, 125585616, 125590051, 125595226, 111213455, 106387458, 111204737, 106388105, 106420935, 111216046, 106438344, 106443099, 106444529.
* Gibberellin A51 <=> Gibberellin A51-catabolite (R06343, EC 1.14.11.13). Catalysed by gibberellin 2beta-dioxygenase: 106364683, 106404899, 106357377, 106370917, 106398652, 106357909, 106357323, 106345169, 106357378, 106441804, 106450284, 106432781, 106422857, 106435076, 106427738, 106375617, 106375947, 106375948, 106395019, 106401876, 106395633, 106404190, 111198555, 106406425, 106421107, 125585616, 125590051, 125595226, 111213455, 106387458, 111204737, 106388105, 106420935, 111216046, 106438344, 106443099, 106444529.

## Compounds on the reference map, across all species
Geranylgeranyl diphosphate; Gibberellin A1; Casbene; Gibberellin A3; Gibberellin A19; Gibberellin A20; Gibberellin A8; Pimaradiene; Abietate; Aphidicolin; ent-Copalyl diphosphate; ent-Kaurene; Aconitine; Veatchine; Gibberellin A12 aldehyde; Gibberellin A53; Gibberellin A44 diacid; Gibberellin A29; Paclitaxel; Ginkgolide A; Ferruginol; Geranylgeraniol; Isopimaric acid; Pisiferic acid; Sclareol; Stevioside; 10-Deacetylbaccatin III; Gibberellin A14 aldehyde; Gibberellin A51-catabolite; Gibberellin A29-catabolite; Gibberellin A12; Gibberellin A14; Gibberellin A37 open lactone; Gibberellin A15 open lactone; Gibberellin A24; Gibberellin A36; Gibberellin A9; Gibberellin A4; Gibberellin A51; 2,3-Dehydro-gibberellin A9; Gibberellin A7; Gibberellin A34; Gibberellin A34-catabolite; Gibberellin A8-catabolite; Gibberellin A5; Kaur-16-en-18-ol; Kaur-16-en-18-al; Kaur-16-en-18-oic acid; ent-7alpha-Hydroxykaur-16-en-19-oic acid; 6beta,7beta-Dihydroxykaurenoic acid; (+)-Sandaracopimaradiene; (-)-Abietadiene; Levopimaradiene; Neoabietadiene; Palustradiene; Abietinol; Levopimarinol; Neoabietinol; Neoabietal; Levopimarinal; Abietal; Levopimaric acid; Neoabietic acid; Aphidicolan-16beta-ol; Cembrene; Taxa-4(5),11(12)-diene; Taxa-4(20),11(12)-dien-5alpha-ol; Taxa-4(20),11(12)-dien-5alpha-yl acetate; Taxa-4(20),11(12)-dien-5alpha,13alpha-diol; Taxa-4(20),11(12)-dien-5alpha-acetoxy-10beta-ol; 10-Deacetyl-2-debenzoylbaccatin III; Baccatin III; Copalyl diphosphate; 9alpha-Copalyl diphosphate; Gibberellin A53 aldehyde; Palustric acid; Plaunotol; 3'-N-Debenzoyl-2'-deoxytaxol; 3'-N-Debenzoyltaxol; Momilactone A; 3beta-Hydroxy-9beta-pimara-7,15-diene-19,6beta-olide; Isopimara-7,15-diene; Palustradienol; Palustradienal; Isopimaradienol; Isopimaradienal; Stemar-13-ene; Stemod-13(17)-ene; 9beta-Pimara-7,15-diene; ent-Cassa-12,15-diene; ent-Pimara-8(14),15-diene; Fusicocca-2,10(14)-diene; Phyllocladan-16alpha-ol; ent-Isokaurene; ent-2alpha-Hydroxyisokaurene; 9beta-Pimara-7,15-dien-19-oate; ent-11beta-Hydroxycassa-12,15-diene; 10beta,14beta-Dihydroxytaxa-4(20),11-dien-5alpha-yl acetate; (13E)-Labda-7,13-dien-15-ol; (12E)-9alpha-Labda-8(17),12,14-triene; syn-Stemoden-19-oate; Copal-8-ol diphosphate; cis-Abienol; (E,E)-Geranyllinalool; (E,E)-4,8,12-Trimethyltrideca-1,3,7,11-tetraene; Miltiradiene; Abieta-8,11,13-triene; ent-Sandaracopimaradien-3beta-ol; Oryzalexin E; Oryzalexin D; ent-8alpha-Hydroxylabd-13-en-15-yl diphosphate; Nezukol; ent-13-epi-Manoyl oxide; (-)-Kolavenyl diphosphate; 11-Hydroxyferruginol; Carnosic acid; Salviol; Sugiol; 11-Hydroxysugiol; 11,20-Dihydroxysugiol; 9beta-Pimara-7,15-diene-3beta-ol; ent-3beta-Hydroxycassa-12,15-dien-2-one; 11,20-Dihydroxyferruginol; ent-2alpha,3alpha-Dihydroxyisokaurene

The pathway described above: Diterpenoid biosynthesis - Brassica napus (rape)
KEGG pathway bna00904
Class: Metabolism > Metabolism of terpenoids and polyketides

## Modules complete in this genome
* Gibberellin A12 biosynthesis, plants, GAPP => GA12 (M00927)
* Gibberellin A4/A1 biosynthesis, plants, GA12/GA53 => GA4/GA1 (M00928)

## Related pathways
* Terpenoid backbone biosynthesis
